Organism: Legionella steelei. Proteins placed by automatic annotation (unreviewed entries).

Sub-pathway: GMP from XMP (L-Gln route)
Step 1 of 1: GMP synthase (glutamine-hydrolyzing) (EC 6.3.5.2). Genes: guaA (Lste_1776, A0A0W0ZI02)
  XMP + L-glutamine + ATP + H2O = GMP + L-glutamate + AMP + diphosphate + 2 H(+) [RHEA:11680]

Pathway: GMP biosynthesis (purine metabolism) in Legionella steelei.
